Organism: Sunxiuqinia elliptica. Proteins placed by automatic annotation (unreviewed entries).

Other members. Genes: SAMN05216283_103147 (A0A1I2GWM8)

Pathway: malonyl-CoA biosynthesis (lipid metabolism) in Sunxiuqinia elliptica.
